Lipid IV(A) biosynthesis in Mucilaginibacter arboris

Class: Glycolipid biosynthesis. Proteins placed by automatic annotation (unreviewed entries).

Sub-pathway: lipid IV(A) from (3R)-3-hydroxytetradecanoyl-[acyl-carrier-protein] and UDP-N-acetyl-alpha-D-glucosamine
Step 2 of 6: UDP-3-O-acyl-N-acetylglucosamine deacetylase (EC 3.5.1.108). Genes: lpxC (GO621_01275, A0A7K1SS87)
  a UDP-3-O-[(3R)-3-hydroxyacyl]-N-acetyl-alpha-D-glucosamine + H2O = a UDP-3-O-[(3R)-3-hydroxyacyl]-alpha-D-glucosamine + acetate [RHEA:67816]
Step 6 of 6: tetraacyldisaccharide 4'-kinase (EC 2.7.1.130). Genes: lpxK (GO621_03130, A0A7K1STA4)
  a lipid A disaccharide + ATP = a lipid IVA + ADP + H(+) [RHEA:67840]
